Organism: Homo sapiens
Evidence: text mining, prediction, high-throughput screens or automatic expansion of pathway diagrams; not curated as such by hand

Text-mined or predicted regulation:
1. Transcription factors without a cited paper, each regulates transcription of [this gene product]: CEBPA, E2F1, E2F4, EGR1, ETS1, FOXA1, MITF, TFAP2C [PAZAR, DoRothEA confidence D]; MAX [ENCODE-proximal]; TEAD2 [ReMap, DoRothEA confidence D]

Target: NDUFA4
Identifier: O00483
Protein name: Cytochrome c oxidase subunit FA4